Organism: Brassica oleracea
Source: MapMan bin assignment (PLAZA 5.0)

Genes assigned to this bin (1):
- BolC3t15631H

MapMan bin: Cell cycle organisation > DNA replication > initiation > CDC45-recruitment factor (MCM10)
Identifier: 13.2.2.3
Parent bin: Cell cycle organisation > DNA replication > initiation
